A KEGG organism pathway
Organism: Brenneria izadpanahii (Prokaryotes > Bacteria > Enterobacteria > Brenneria)
Genes are placed on KEGG's reference pathway by orthology. The organism may not use every step.

[Reaction sequence 1]
1) D-Glucuronate <=> D-Fructuronate (R01482, EC 5.3.1.12). Catalysed by glucuronate isomerase: uxaC (HC231_20705).
2) D-Fructuronate <=> D-Mannonate. D-Mannonate + NAD+ <=> D-Fructuronate + NADH + H+ (R02454, EC 1.1.1.57). Catalysed by fructuronate reductase: HC231_17685, HC231_18870.
3) D-Mannonate <=> 2-Dehydro-3-deoxy-D-gluconate. D-Mannonate <=> 2-Dehydro-3-deoxy-D-gluconate + H2O (R05606, EC 4.2.1.8). Catalysed by mannonate dehydratase: uxuA (HC231_17680); mannonate dehydratase: HC231_18885.
4) 2-Dehydro-3-deoxy-D-gluconate <=> 2-Dehydro-3-deoxy-6-phospho-D-gluconate. ATP + 2-Dehydro-3-deoxy-D-gluconate <=> ADP + 2-Dehydro-3-deoxy-6-phospho-D-gluconate (R01541, EC 2.7.1.45). Catalysed by 2-dehydro-3-deoxygluconokinase: HC231_22865.
5) 2-Dehydro-3-deoxy-6-phospho-D-gluconate <=> Pyruvate + D-Glyceraldehyde 3-phosphate. 2-Dehydro-3-deoxy-6-phospho-D-gluconate <=> D-Glyceraldehyde 3-phosphate + Pyruvate (R05605, EC 4.1.2.14). Catalysed by 2-dehydro-3-deoxyphosphogluconate aldolase / (4S)-4-hydroxy-2-oxoglutarate aldolase: HC231_09675.

[Reaction sequence 2]
1) D-Galacturonate <=> D-Tagaturonate (R01983, EC 5.3.1.12). Catalysed by glucuronate isomerase: uxaC.
2) D-Tagaturonate => D-Altronate. D-Altronate + NAD+ <=> D-Tagaturonate + NADH + H+ (R02555, EC 1.1.1.58). Catalysed by tagaturonate reductase: HC231_20700.
3) D-Altronate => 2-Dehydro-3-deoxy-D-gluconate. D-Altronate <=> 2-Dehydro-3-deoxy-D-gluconate + H2O (R01540, EC 4.2.1.7). Catalysed by altronate hydrolase: HC231_20695.
4) 2-Dehydro-3-deoxy-D-gluconate <=> 2-Dehydro-3-deoxy-6-phospho-D-gluconate. Reaction R01541 (HC231_22865), as in step 4 of reaction sequence 1.
5) 2-Dehydro-3-deoxy-6-phospho-D-gluconate <=> Pyruvate + D-Glyceraldehyde 3-phosphate. Reaction R05605 (HC231_09675), as in step 5 of reaction sequence 1.

[Further reactions]
UDP-glucose <=> UDP-glucuronate. UDP-glucose + H2O + 2 NAD+ <=> UDP-glucuronate + 2 NADH + 2 H+ (R00286, EC 1.1.1.22). Catalysed by UDPglucose 6-dehydrogenase: HC231_16180, HC231_18640.
D-Glucose 1-phosphate => UDP-glucose. UTP + D-Glucose 1-phosphate <=> Diphosphate + UDP-glucose (R00289, EC 2.7.7.9). Catalysed by UTP--glucose-1-phosphate uridylyltransferase: galU (HC231_10670), HC231_16155.
L-Gulonate <=> D-Fructuronate. L-Gulonate + NAD+ <=> D-Fructuronate + NADH + H+ (R10848, EC 1.1.1.380). Catalysed by L-gulonate 5-dehydrogenase: HC231_18880.
3-Dehydro-L-gulonate => 3-Dehydro-L-gulonate 6-phosphate. 3-Dehydro-L-gulonate + ATP <=> 3-Dehydro-L-gulonate 6-phosphate + ADP (R07127, EC 2.7.1.53). Catalysed by L-xylulokinase: HC231_00130.
3-Dehydro-L-gulonate 6-phosphate => L-Xylulose 5-phosphate. 3-Dehydro-L-gulonate 6-phosphate + H+ <=> L-Xylulose 5-phosphate + CO2 (R07125, EC 4.1.1.85). Catalysed by 3-dehydro-L-gulonate-6-phosphate decarboxylase: HC231_01735.
L-Xylulose <=> L-Xylulose 5-phosphate. ATP + L-Xylulose <=> ADP + L-Xylulose 5-phosphate (R01901, EC 2.7.1.53). Catalysed by L-xylulokinase: HC231_00130.
L-Xylulose <=> L-Xylulose 1-phosphate. ATP + L-Xylulose <=> ADP + L-Xylulose 1-phosphate (R01902, EC 2.7.1.5). Catalysed by rhamnulokinase: rhaB (HC231_02490).
L-Xylulose 1-phosphate <=> Glycerone phosphate + Glycolaldehyde (R01785, EC 4.1.2.19). Catalysed by rhamnulose-1-phosphate aldolase: rhaD (HC231_02480).
Pectate => 4-(4-Deoxy-alpha-D-gluc-4-enuronosyl)-D-galacturonate. Pectate <=> 4-(4-Deoxy-alpha-D-gluc-4-enuronosyl)-D-galacturonate + Pectate (R02361, EC 4.2.2.9). Catalysed by pectate disaccharide-lyase: HC231_10285.
4-(4-Deoxy-alpha-D-gluc-4-enuronosyl)-D-galacturonate => 5-Dehydro-4-deoxy-D-glucuronate. 4-(4-Deoxy-alpha-D-gluc-4-enuronosyl)-D-galacturonate <=> 2 5-Dehydro-4-deoxy-D-glucuronate (R04382, EC 4.2.2.6). Catalysed by oligogalacturonide lyase: HC231_10155, HC231_19595.
5-Dehydro-4-deoxy-D-glucuronate <=> (4S)-4,6-Dihydroxy-2,5-dioxohexanoate (R04383, EC 5.3.1.17). Catalysed by 4-deoxy-L-threo-5-hexosulose-uronate ketol-isomerase: kduI (HC231_10295).
Digalacturonate => 4-Deoxy-L-threo-hex-4-enopyranuronate. Digalacturonate <=> 4-Deoxy-L-threo-hex-4-enopyranuronate + D-Galacturonate (R13198, EC 4.2.2.6). Catalysed by oligogalacturonide lyase: HC231_10155, HC231_19595.
4-Deoxy-L-threo-hex-4-enopyranuronate <=> 5-Dehydro-4-deoxy-D-glucuronate (R13196, EC 4.2.99.25). Catalysed by unsaturated pyranuronate lyase: HC231_10300.
2-Dehydro-3-deoxy-D-gluconate <=> (4S)-4,6-Dihydroxy-2,5-dioxohexanoate. 2-Dehydro-3-deoxy-D-gluconate + NAD+ <=> (4S)-4,6-Dihydroxy-2,5-dioxohexanoate + NADH + H+ (R01542, EC 1.1.1.127). Catalysed by 2-dehydro-3-deoxy-D-gluconate 5-dehydrogenase: kduD (HC231_10290).
D-Ribulose 5-phosphate <=> D-Xylulose 5-phosphate (R01529, EC 5.1.3.1). Catalysed by ribulose-phosphate 3-epimerase: rpe (HC231_01995).
D-Ribulose <=> D-Ribulose 5-phosphate. ATP + D-Ribulose <=> ADP + D-Ribulose 5-phosphate (R01526, EC 2.7.1.16). Catalysed by L-ribulokinase: HC231_10900.
D-Ribulose 1-phosphate <=> Glycerone phosphate + Glycolaldehyde (R12696, EC 4.1.2.17). Catalysed by L-fuculose-phosphate aldolase: HC231_15310.
L-Arabinose <=> L-Ribulose (R01761, EC 5.3.1.4). Catalysed by L-arabinose isomerase: araA (HC231_10895).
L-Ribulose <=> L-Ribulose 5-phosphate. ATP + L-Ribulose <=> ADP + L-Ribulose 5-phosphate (R02439, EC 2.7.1.16). Catalysed by L-ribulokinase: HC231_10900.
L-Ribulose 5-phosphate <=> L-Xylulose 5-phosphate (R03244, EC 5.1.3.22). Catalysed by L-ribulose-5-phosphate 3-epimerase: HC231_01730.
L-Ribulose 5-phosphate <=> D-Xylulose 5-phosphate (R05850, EC 5.1.3.4). Catalysed by L-ribulose-5-phosphate 4-epimerase: HC231_01725, araD (HC231_12025).
D-Arabitol <=> D-Xylulose. D-Arabitol + NAD+ <=> D-Xylulose + NADH + H+ (R05604, EC 1.1.1.11). Catalysed by D-arabinitol 4-dehydrogenase: HC231_06900.

[Compounds on the reference map, across all species]
Pyruvate; 2-Oxoglutarate; UDP-glucose; D-Glucose 1-phosphate; Glycerone phosphate; Glycerol; UDP-glucuronate; D-Xylose; D-Glucuronate; D-Ribulose 5-phosphate; 2-Dehydro-3-deoxy-D-gluconate; D-Arabinose; D-Xylulose 5-phosphate; L-Arabinose; Glycolaldehyde; D-Ribulose; D-Xylulose; L-Xylulose; D-Galacturonate; Xylitol; 2,5-Dioxopentanoate; Pectate; Ribitol; D-Lyxose; D-Xylonate; L-Ribulose; D-Mannonate; L-Arabitol; D-Tagaturonate; 3-Dehydro-L-gulonate; Pectin; CDP-ribitol; L-Gulonate; D-Altronate; D-Fructuronate; D-Ribitol 5-phosphate; L-Ribulose 5-phosphate; L-Lyxose; D-Arabitol; D-Xylonolactone; Digalacturonate; L-Glyceraldehyde; D-Xylono-1,4-lactone; beta-D-Glucuronoside; L-Xylulose 5-phosphate; 2-Dehydro-3-deoxy-D-xylonate; 5-Dehydro-4-deoxy-D-glucuronate; (4S)-4,6-Dihydroxy-2,5-dioxohexanoate; (4R,5S)-4,5,6-Trihydroxy-2,3-dioxohexanoate; D-Glucuronate 1-phosphate; L-Xylonate; L-Lyxonate; 4-(4-Deoxy-alpha-D-gluc-4-enuronosyl)-D-galacturonate; L-Xylulose 1-phosphate; 3-Dehydro-L-gulonate 6-phosphate; L-Galactonate; 2-Dehydro-3-deoxy-L-galactonate; 3,6-Anhydro-alpha-L-galactopyranose; 3,6-Anhydro-L-galactonate; D-Ribulose 1-phosphate; 4-Deoxy-L-threo-hex-4-enopyranuronate

Name of this pathway: Pentose and glucuronate interconversions - Brenneria izadpanahii
KEGG pathway biz00040
Class: Metabolism > Carbohydrate metabolism

[Modules complete in this genome]
Glucuronate degradation, glucuronate => pyruvate + glyceraldehyde-3P (M00061)
Galacturonate degradation, bacteria, galacturonate => pyruvate + glyceraldehyde-3P (M00631)

[Related pathways]
Glycolysis / Gluconeogenesis; Citrate cycle (TCA cycle); Pentose phosphate pathway; Galactose metabolism; Ascorbate and aldarate metabolism; Amino sugar and nucleotide sugar metabolism; Glycerolipid metabolism; Inositol phosphate metabolism; Riboflavin metabolism
